# Biosynthesis of unsaturated fatty acids - Siccibacter colletis
KEGG pathway scol01040
Organism: Siccibacter colletis (Prokaryotes > Bacteria > Enterobacteria > Siccibacter)
Derived from the reference map by orthology, which does not show that the pathway is active here.
Class: Metabolism > Lipid metabolism

Reactions:
- Palmitoyl-CoA => Hexadecanoic acid. Palmitoyl-CoA + H2O <=> CoA + Hexadecanoic acid (R01274, EC 3.1.2.2, 3.1.2.20, 3.1.2.-). Catalysed by acyl-CoA thioesterase I: tesA (KFZ77_04930); acyl-CoA thioesterase II: tesB (KFZ77_04665); acyl-CoA thioesterase: yciA (KFZ77_10770).
